tRNA modification in Thermostichus lividus PCC 6715

Genome GCF_002754935.1 (Cyanobacteriota); 37 of 67 orthologous groups present.

- DusA, tRNA-dihydrouridine synthase (COG0042; EC 1.3.1.91): BRW62_RS10055 (WP_099799312.1, 341 aa)
  (1) 5,6-dihydrouridine(20) in tRNA + NADP(+) = uridine(20) in tRNA + NADPH + H(+). (2) 5,6-dihydrouridine(20) in tRNA + NAD(+) = uridine(20) in tRNA + NADH + H(+)
- MiaA, tRNA A37 N6-isopentenylltransferase MiaA (COG0324; EC 2.5.1.75): BRW62_RS04785 (WP_099798501.1, 295 aa)
  adenosine(37) in tRNA + dimethylallyl diphosphate = N(6)-dimethylallyladenosine(37) in tRNA + diphosphate
- MiaB, tRNA A37 methylthiotransferase MiaB (COG0621; EC 2.8.4.3): BRW62_RS06275 (WP_099798734.1, 438 aa), BRW62_RS09990 (WP_099799305.1, 458 aa)
  N(6)-dimethylallyladenosine(37) in tRNA + (sulfur carrier)-SH + AH2 + 2 S-adenosyl-L-methionine = 2-methylsulfanyl-N(6)-dimethylallyladenosine(37) in tRNA + (sulfur carrier)-H + 5'-deoxyadenosine + L-methionine + A + S-adenosyl-L-homocysteine + 2 H(+)
- TsaB, tRNA A37 threonylcarbamoyladenosine modification protein TsaB (COG1214): BRW62_RS08780 (WP_099799117.1, 202 aa)
- TsaC, tRNA A37 threonylcarbamoyladenosine synthetase subunit TsaC/SUA5/YrdC (COG0009; EC 2.7.7.87): BRW62_RS04875 (WP_227517583.1, 188 aa), BRW62_RS12430 (WP_099799673.1, 213 aa)
  L-threonine + hydrogencarbonate + ATP = L-threonylcarbamoyladenylate + diphosphate + H2O
- TsaD, tRNA A37 threonylcarbamoyltransferase TsaD (COG0533; EC 2.3.1.234): BRW62_RS06615 (WP_099798789.1, 348 aa)
  L-threonylcarbamoyladenylate + adenosine(37) in tRNA = N(6)-L-threonylcarbamoyladenosine(37) in tRNA + AMP + H(+)
- TsaE, tRNA A37 threonylcarbamoyladenosine biosynthesis protein TsaE (COG0802): BRW62_RS11250 (WP_099799501.1, 154 aa)
- Trm11, tRNA G10 N-methylase Trm11 (COG1041; EC 2.1.1.214): BRW62_RS08810 (WP_099799122.1, 430 aa)
  guanosine(10) in tRNA + S-adenosyl-L-methionine = N(2)-methylguanosine(10) in tRNA + S-adenosyl-L-homocysteine + H(+)
- TrmB, tRNA G46 N7-methylase TrmB (COG0220; EC 2.1.1.33): BRW62_RS06300 (WP_099798738.1, 213 aa)
  guanosine(46) in tRNA + S-adenosyl-L-methionine = N(7)-methylguanosine(46) in tRNA + S-adenosyl-L-homocysteine
- TrmD, tRNA G37 N-methylase TrmD (COG0336; EC 2.1.1.228): BRW62_RS05220 (WP_099798575.1, 231 aa)
  guanosine(37) in tRNA + S-adenosyl-L-methionine = N(1)-methylguanosine(37) in tRNA + S-adenosyl-L-homocysteine + H(+)
- MnmA, tRNA U34 2-thiouridine synthase MnmA/TrmU, contains the PP-loop ATPase domain (COG0482; EC 2.8.1.13): BRW62_RS08985 (WP_099799147.1, 367 aa)
  S-sulfanyl-L-cysteinyl-[protein] + uridine(34) in tRNA + AH2 + ATP = 2-thiouridine(34) in tRNA + L-cysteinyl-[protein] + A + AMP + diphosphate + H(+)
- MnmC, tRNA U34 5-methylaminomethyl-2-thiouridine-forming methyltransferase MnmC (COG4121; EC 2.1.1.61): BRW62_RS04620 (WP_227517578.1, 294 aa)
  5-aminomethyl-2-thiouridine(34) in tRNA + S-adenosyl-L-methionine = 5-methylaminomethyl-2-thiouridine(34) in tRNA + S-adenosyl-L-homocysteine + H(+)
- MnmE, tRNA U34 5-carboxymethylaminomethyl modifying GTPase MnmE/TrmE (COG0486): BRW62_RS09555 (WP_099799239.1, 469 aa), BRW62_RS09940 (WP_198405998.1, 401 aa)
- MnmG, tRNA U34 5-carboxymethylaminomethyl modifying enzyme MnmG/GidA (COG0445): BRW62_RS09325 (WP_099799201.1, 635 aa)
- PcnB, tRNA nucleotidyltransferase/poly(A) polymerase (COG0617; EC 2.7.7.72): BRW62_RS02425 (WP_099798131.1, 904 aa), BRW62_RS03565 (WP_099798305.1, 424 aa)
  a tRNA precursor + 2 CTP + ATP = a tRNA with a 3' CCA end + 3 diphosphate
- QueA, S-adenosylmethionine:tRNA-ribosyltransferase-isomerase (queuine synthetase) (COG0809; EC 2.4.99.17): BRW62_RS08745 (WP_099799901.1, 353 aa)
  7-aminomethyl-7-carbaguanosine(34) in tRNA + S-adenosyl-L-methionine = epoxyqueuosine(34) in tRNA + adenine + L-methionine + 2 H(+)
- QueC, 7-cyano-7-deazaguanine synthase (queuosine biosynthesis) (COG0603; EC 6.3.4.20): BRW62_RS01075 (WP_099797715.1, 237 aa)
  7-carboxy-7-carbaguanine + NH4(+) + 2 ATP = 7-cyano-7-carbaguanine + 2 AMP + 2 diphosphate + 2 H(+)
- QueD, 6-pyruvoyl-tetrahydropterin synthase (COG0720; EC 4.1.2.50): BRW62_RS04925 (WP_099798528.1, 290 aa)
  7,8-dihydroneopterin 3'-triphosphate + H2O = 6-carboxy-5,6,7,8-tetrahydropterin + triphosphate + acetaldehyde + 2 H(+)
- QueE, 7-carboxy-7-deazaguanine synthase NrdG/QueE (COG0602; EC:4.3.99.3): BRW62_RS01840 (WP_099797963.1, 261 aa)
  6-carboxy-5,6,7,8-tetrahydropterin + H(+) = 7-carboxy-7-carbaguanine + NH4(+)
- QueFC, NADPH-dependent 7-cyano-7-deazaguanine reductase QueF, C-terminal domain (COG0780; EC 1.7.1.13): BRW62_RS11270 (WP_099799504.1, 128 aa)
  7-aminomethyl-7-carbaguanine + 2 NADP(+) = 7-cyano-7-carbaguanine + 2 NADPH + 3 H(+)
- QueG, Epoxyqueuosine reductase QueG (queuosine biosynthesis) (COG1600; EC 1.17.99.6): BRW62_RS00135 (WP_227517449.1, 322 aa)
  epoxyqueuosine(34) in tRNA + AH2 = queuosine(34) in tRNA + A + H2O
- SpoU, tRNA G18 (ribose-2'-O)-methylase SpoU (COG0566; EC 2.1.1.34): BRW62_RS01545 (WP_099797863.1, 310 aa), BRW62_RS02865 (WP_099798199.1, 258 aa)
  guanosine(18) in tRNA + S-adenosyl-L-methionine = 2'-O-methylguanosine(18) in tRNA + S-adenosyl-L-homocysteine + H(+)
- TadA, tRNA(Arg) A34 adenosine deaminase TadA (COG0590; EC 3.5.4.33): BRW62_RS00845 (WP_099799772.1, 144 aa), BRW62_RS01010 (WP_227517474.1, 163 aa)
  adenosine(34) in tRNA + H2O + H(+) = inosine(34) in tRNA + NH4(+)
- RluF, tRNA(Tyr)-35 pseudouridylate synthase RluF (COG1187): BRW62_RS01220 (WP_227517485.1, 235 aa), BRW62_RS05360 (WP_198406174.1, 221 aa)
- Tgt, Queuine/archaeosine tRNA-ribosyltransferase (COG0343; EC 2.4.2.29): BRW62_RS00410 (WP_099797603.1, 373 aa)
  7-aminomethyl-7-carbaguanine + guanosine(34) in tRNA = 7-aminomethyl-7-carbaguanosine(34) in tRNA + guanine
- TilS, tRNA(Ile)-lysidine synthase TilS/MesJ or tRNA-C32 2-thiocytidine synthase TtcA (COG0037; EC 6.3.4.19;EC 2.8.1.-): BRW62_RS05990 (WP_099798688.1, 334 aa)
  cytidine(34) in tRNA(Ile2) + L-lysine + ATP = lysidine(34) in tRNA(Ile2) + AMP + diphosphate + H(+)
- Trm4, tRNA-C34 or C48 C5-methylase Trm4/Trm9 (COG0144; EC:2.1.1.229;EC 2.1.1.-): BRW62_RS03490 (WP_099798291.1, 446 aa), BRW62_RS10285 (WP_198406010.1, 268 aa)
  5-(carboxymethyl)uridine(34) in tRNA + S-adenosyl-L-methionine = 5-(2-methoxy-2-oxoethyl)uridine(34) in tRNA + S-adenosyl-L-homocysteine
- TrmA, tRNA/tmRNA/rRNA uracil-C5-methylase, TrmA/RlmC/RlmD family (COG2265; EC 2.1.1.35;EC 2.1.1.189;EC 2.1.1.190): BRW62_RS03530 (WP_099798298.1, 449 aa)
  uridine(54) in tRNA + S-adenosyl-L-methionine = 5-methyluridine(54) in tRNA + S-adenosyl-L-homocysteine + H(+); uridine(747) in 23S rRNA + S-adenosyl-L-methionine = 5-methyluridine(747) in 23S rRNA + S-adenosyl-L-homocysteine + H(+); uridine(1939) in 23S rRNA + S-adenosyl-L-methionine = 5-methyluridine(1939) in 23S rRNA + S-adenosyl-L-homocysteine + H(+)
- TrmFO, Folate-dependent tRNA-U54 methylase TrmFO/GidA (COG1206; EC 2.1.1.74): BRW62_RS11255 (WP_099799502.1, 457 aa)
  (1) uridine(54) in tRNA + (6R)-5,10-methylene-5,6,7,8-tetrahydrofolate + NADH + H(+) = 5-methyluridine(54) in tRNA + (6S)-5,6,7,8-tetrahydrofolate + NAD(+). (2) uridine(54) in tRNA + (6R)-5,10-methylene-5,6,7,8-tetrahydrofolate + NADPH + H(+) = 5-methyluridine(54) in tRNA + (6S)-5,6,7,8-tetrahydrofolate + NADP(+)
- TrmJ, tRNA-C32,U32 (ribose-2'-O)-methylase TrmJ or a related methyltransferase (COG0565; EC 2.1.1.200): BRW62_RS11435 (WP_227517399.1, 256 aa)
  (1) cytidine(32) in tRNA + S-adenosyl-L-methionine = 2'-O-methylcytidine(32) in tRNA + S-adenosyl-L-homocysteine + H(+). (2) uridine(32) in tRNA + S-adenosyl-L-methionine = 2'-O-methyluridine(32) in tRNA + S-adenosyl-L-homocysteine + H(+)
- Dcm, tRNA-C38 C5-methylase DNMT2/TRDMT1 (COG0270; EC 2.1.1.204): BRW62_RS04700 (WP_099798486.1, 325 aa), BRW62_RS12680 (WP_227517695.1, 83 aa)
  cytidine(38) in tRNA + S-adenosyl-L-methionine = 5-methylcytidine(38) in tRNA + S-adenosyl-L-homocysteine + H(+)
- CmoM, tRNA-U34 5-carboxymethoxyuridine methylase CmoM (COG2227; EC:2.1.1.-): BRW62_RS02035 (WP_099798025.1, 204 aa), BRW62_RS05495 (WP_227517603.1, 477 aa), BRW62_RS10640 (WP_099799402.1, 402 aa), BRW62_RS11245 (WP_099799500.1, 232 aa)
- TapT, tRNA-U47 aminocarboxypropyltransferase TapT (COG1187; EC:2.5.1.25): BRW62_RS01220 (WP_227517485.1, 235 aa), BRW62_RS05360 (WP_198406174.1, 221 aa)
  a uridine in tRNA + S-adenosyl-L-methionine = a 3-[(3S)-3-amino-3-carboxypropyl]uridine in tRNA + S-methyl-5'-thioadenosine + H(+)
- TrmL, tRNA(Leu) C34 or U34 (ribose-2'-O)-methylase TrmL, contains SPOUT domain (COG0219; EC 2.1.1.207): BRW62_RS07005 (WP_227517291.1, 170 aa)
  (1) cytidine(34) in tRNA + S-adenosyl-L-methionine = 2'-O-methylcytidine(34) in tRNA + S-adenosyl-L-homocysteine + H(+). (2) 5-carboxymethylaminomethyluridine(34) in tRNA(Leu) + S-adenosyl-L-methionine = 5-carboxymethylaminomethyl-2'-O-methyluridine(34) in tRNA(Leu) + S-adenosyl-L-homocysteine + H(+)
- TrmR, tRNA 5-hydroxyU34 O-methylase TrmR/YrrM (COG4122; EC 2.1.1.-): BRW62_RS11265 (WP_099799503.1, 234 aa)
- TruA, tRNA-U38,U39,U40 pseudouridine synthase TruA (COG0101; EC 5.4.99.12): BRW62_RS00275 (WP_227517452.1, 279 aa)
  uridine(38/39/40) in tRNA = pseudouridine(38/39/40) in tRNA
- TruB, tRNA-U55 pseudouridine synthase TruB (COG0130; EC 5.4.99.25): BRW62_RS05455 (WP_099798607.1, 289 aa)
  uridine(55) in tRNA = pseudouridine(55) in tRNA
Not found in this genome: MiaE (COG4445), TcdA (COG1179), Bud32 (COG3642), Pcc1 (COG2892), CCA1 (COG1746), Cgi121 (COG1617), Gcd14 (COG2519), Pus10 (COG1258), SEN2 (COG1676), SelU (COG2603), Tan1 (COG1818), Thg1 (COG4021), TiaS (COG1571), TmcA (COG1444), TmcAL (COG1323), Trl1 (COG5324), Trm5 (COG2520), Trm7 (COG0293), CmoB (COG0500), TrmK (COG2384), TrmN6 (COG4123), TrmO (COG1720), TrmY (COG1901), Trm1 (COG1867), Trm10 (COG2419), Trm14 (COG0116), TruD (COG0585), Tyw1 (COG0731), Tyw3 (COG1590),  (COG2117)
